A KEGG organism pathway
Organism: Salvelinus namaycush (lake trout) (Eukaryotes > Animals > Fishes > other Teleostei)
The steps and any description are KEGG's general ones. This genome's genes are matched to them by orthology.

## Interactions and regulation (reference wiring, genes placed by orthology)
Key: -> activation, -| inhibition, => induced expression, =| repressed expression, --- binding, -+- dissociation, ..> indirect effect, -/- lost interaction, ... state change.
tgfbr1b group (tgfbr1b, tgfbr2l, 120020326 [TGFBR1], 120028096 [TGFBR1], 120055556 [TGFBR1], 120022652 [TGFBR2], 120027347 [TGFBR2], 120063757 [TGFBR2]) phosphorylates smad3a group (smad3a, 120053749 [SMAD2], 120063104 [SMAD2], 120038266 [SMAD3])
the complex of sh3kbp1/120050962 [SH3KBP1] + sh3glb1a group (sh3glb1a, sh3glb2b, 120030650 [SH3GL], 120041950 [SH3GL], 120054803 [SH3GL], 120055614 [SH3GL], 120058961 [SH3GLB2], 120063137 [SH3GLB2]) + cblb group (cblb, 120018426 [CBL], 120028686 [CBL], 120030821 [CBL], 120057009 [CBL], 120048630 [CBLC], 120048634 [CBLC], 120048648 [CBLC], 120048766 [CBLC]) --- pdgfra group (pdgfra, igf1ra, 120020248 [EGFR], 120028154 [EGFR], 120051015 [EGFR], 120055996 [EGFR], 120054283 [PDGFRA], 120017472 [FGFR2], 120046432 [FGFR2], 120030600 [FGFR4], 120057032 [FGFR4], 120053452 [IGF1R])
120048691 [EPN] --- pdgfra group
the complex of cltb group (cltb, 120062573 [CLTB], 120018143 [CLTC], 120039011 [CLTC]) + ap2b1 group (ap2b1, ap2s1, 120030785 [AP2B1], 120020465 [AP2M1], 120029113 [AP2M1], 120028760 [AP2S1]) --- ehd2a/ehd2b/120018898 [EHD2]
nedd4l group (cblb, nedd4l, mdm2, 120018426 [CBL], 120028686 [CBL], 120030821 [CBL], 120057009 [CBL], 120048630 [CBLC], 120048634 [CBLC], 120048648 [CBLC], 120048766 [CBLC], 120025022 [NEDD4], 120047364 [NEDD4], 120059255 [RNF41], 120061115 [RNF41], 120062321 [RNF41], 120065236 [RNF41], 120059184 [ITCH], 120061202 [ITCH], 120064371 [ITCH], 120065451 [ITCH], 120032501 [SMURF], 120034150 [SMURF], 120039033 [SMURF], 120065829 [SMURF], 120028139 [WWP1]) ubiquitinates pdgfra group
The complex of grk5l group (grk5l, grk6, 120018298 [GRK1_7], 120020070 [GRK1_7], 120028702 [GRK1_7], 120039481 [GRK1_7], 120039482 [GRK1_7], 120055470 [GRK1_7], 120057993 [GRK1_7], 120020946 [ADRBK], 120026183 [ADRBK], 120021543 [GRK4_5_6], 120025823 [GRK4_5_6], 120030515 [GRK4_5_6], 120063387 [GRK4_5_6]) + arrb1 group (arrb1, arrb2b, 120030609 [ARRB], 120045158 [ARRB], 120057103 [ARRB]) phosphorylates 120031245 [CCR5] group (120031245 [CCR5], 120047662 [CCR5], 120033438 [CXCR2], 120050543 [CXCR2], 120058140 [CXCR2], 120063863 [CXCR2], 120064495 [CXCR2], 120020048 [CXCR4], 120055635 [CXCR4], 120057843 [CXCR4], 120063847 [CXCR4])
120059011 [RHOA] group (120059011 [RHOA], 120059302 [RHOA], 120059445 [RHOA], 120061242 [RHOA], 120061269 [RHOA], 120063372 [RHOA], 120065029 [RHOA], 120065359 [RHOA]) --- 120032458 [IL2RB] group (120032458 [IL2RB], 120032460 [IL2RB], 120032928 [IL2RB], 120034127 [IL2RB], 120043966 [IL2RB], 120043967 [IL2RB], 120044467 [IL2RB], 120021469 [IL2RG], 120021532 [IL2RG], 120021552 [IL2RG])
src group (src, 120026609 [SRC], 120059156 [SRC], 120064659 [SRC]) phosphorylates cav2/120025895 [CAV2]
120027778 [CHMP5] --- 120020317 [VPS4] group (120020317 [VPS4], 120052493 [VPS4], 120053852 [VPS4], 120054835 [VPS4], 120055942 [VPS4], 120066203 [VPS4])
chmp7/120054634 [CHMP7] --- chmp4c
120066204 [CHMP1] --- 120020317 [VPS4] group; chmp2ba/120046207 [CHMP2A]/120064264 [CHMP2B]

## Genes
120020986: phosphatidylinositol 4-phosphate 5-kinase type-1 beta-like [K00889; EC 2.7.1.68]
120022108: phosphatidylinositol 4-phosphate 5-kinase type-1 alpha-like isoform X1 [K00889; EC 2.7.1.68]
120025999: phosphatidylinositol 4-phosphate 5-kinase type-1 beta-like [K00889; EC 2.7.1.68]
120031020: phosphatidylinositol 4-phosphate 5-kinase type-1 alpha-like isoform X1 [K00889; EC 2.7.1.68]
120031468: phosphatidylinositol 4-phosphate 5-kinase type-1 beta-like [K00889; EC 2.7.1.68]
120048800: phosphatidylinositol 4-phosphate 5-kinase type-1 alpha-like isoform X1 [K00889; EC 2.7.1.68]
pip5k1ca (120054747): phosphatidylinositol 4-phosphate 5-kinase type-1 gamma [K00889; EC 2.7.1.68]
120055390: phosphatidylinositol 4-phosphate 5-kinase type-1 gamma-like [K00889; EC 2.7.1.68]
120063333: phosphatidylinositol 4-phosphate 5-kinase type-1 beta-like [K00889; EC 2.7.1.68]
120018298: rhodopsin kinase grk7a-like [K00909; EC 2.7.11.14]
120020070: rhodopsin kinase grk7a-like [K00909; EC 2.7.11.14]
120028702: rhodopsin kinase grk7a-like [K00909; EC 2.7.11.14]
120039481: rhodopsin kinase GRK1-like [K00909; EC 2.7.11.14]
120039482: rhodopsin kinase GRK1-like [K00909; EC 2.7.11.14]
120055470: rhodopsin kinase grk7a-like [K00909; EC 2.7.11.14]
120057993: rhodopsin kinase GRK1-like [K00909; EC 2.7.11.14]
120020946: beta-adrenergic receptor kinase 2 isoform X1 [K00910; EC 2.7.11.15]
120026183: beta-adrenergic receptor kinase 2-like [K00910; EC 2.7.11.15]
120027840: phospholipase D1-like [K01115; EC 3.1.4.4]
120033304: phospholipase D1-like isoform X1 [K01115; EC 3.1.4.4]
120045146: phospholipase D2-like [K01115; EC 3.1.4.4]
120051371: LOW QUALITY PROTEIN: phospholipase D1-like [K01115; EC 3.1.4.4]
120057116: phospholipase D2-like isoform X1 [K01115; EC 3.1.4.4]
si:ch211-168k14.2 (120057722): LOW QUALITY PROTEIN: phospholipase D1 [K01115; EC 3.1.4.4]
120020237: dynamin-3-like isoform X1 [K01528; EC 3.6.5.5]
120021514: dynamin-1-like [K01528; EC 3.6.5.5]
120026051: dynamin-1 [K01528; EC 3.6.5.5]
120054946: dynamin-3-like isoform X1 [K01528; EC 3.6.5.5]
120055618: dynamin-3-like [K01528; EC 3.6.5.5]
120054020: GTPase HRas-like [K02833]
120066370: GTPase HRas [K02833]
120018166: heat shock cognate 70 kDa protein-like [K03283]
120028757: heat shock cognate 70 kDa protein-like [K03283]
120031350: heat shock cognate 70 kDa protein-like [K03283]
120033976: heat shock 70 kDa protein [K03283]
120033986: heat shock 70 kDa protein [K03283]
120033995: heat shock 70 kDa protein-like [K03283]
120034006: heat shock 70 kDa protein [K03283]
120034017: heat shock 70 kDa protein [K03283]
120034028: heat shock 70 kDa protein [K03283]
120034038: heat shock 70 kDa protein [K03283]
120034045: heat shock 70 kDa protein-like [K03283]
120034050: heat shock 70 kDa protein-like [K03283]
120034057: heat shock 70 kDa protein-like [K03283]
120035777: heat shock 70 kDa protein-like [K03283]
120056977: heat shock cognate 70 kDa protein [K03283]
hspa1b (120061456): heat shock 70 kDa protein 1B [K03283]
120031245: C-C chemokine receptor type 5-like [K04180]
120047662: C-C chemokine receptor type 5-like [K04180]
120020048: C-X-C chemokine receptor type 4-like [K04189]
120055635: C-X-C chemokine receptor type 4-like [K04189]
120057843: C-X-C chemokine receptor type 4-like [K04189]
120063847: C-X-C chemokine receptor type 4-like isoform X1 [K04189]
120020398: partitioning defective 3 homolog isoform X1 [K04237]
120028005: partitioning defective 3 homolog isoform X1 [K04237]
120055864: partitioning defective 3 homolog [K04237]
120020248: epidermal growth factor receptor-like isoform X1 [K04361; EC 2.7.10.1]
120028154: melanoma receptor tyrosine-protein kinase-like [K04361; EC 2.7.10.1]
120051015: melanoma receptor tyrosine-protein kinase-like [K04361; EC 2.7.10.1]
120055996: epidermal growth factor receptor-like [K04361; EC 2.7.10.1]
pdgfra (120052582): platelet-derived growth factor receptor alpha [K04363; EC 2.7.10.1]
120054283: platelet-derived growth factor receptor alpha-like [K04363; EC 2.7.10.1]
120022652: TGF-beta receptor type-2-like [K04388; EC 2.7.11.30]
120027347: TGF-beta receptor type-2-like isoform X1 [K04388; EC 2.7.11.30]
tgfbr2l (120057931): TGF-beta receptor type-2 [K04388; EC 2.7.11.30]
120063757: TGF-beta receptor type-2-like [K04388; EC 2.7.11.30]
120022191: cell division control protein 42 homolog [K04393]
120027141: cell division control protein 42 homolog [K04393]
120048613: cell division control protein 42 homolog [K04393]
120048723: cell division control protein 42 homolog [K04393]
120059210: cell division control protein 42 homolog [K04393]
120060785: cell division control protein 42 homolog [K04393]
120061169: cell division control protein 42 homolog isoform X1 [K04393]
120065151: cell division control protein 42 homolog [K04393]
120030609: arrestin red cell-like [K04439]
arrb1 (120037048): beta-arrestin-1 [K04439]
120045158: arrestin red cell isoform X1 [K04439]
arrb2b (120049801): arrestin, beta 2b [K04439]
120057103: arrestin red cell [K04439]
120053749: mothers against decapentaplegic homolog 2 isoform X1 [K04500]
120063104: mothers against decapentaplegic homolog 2-like isoform X1 [K04500]
120059011: rho-related GTP-binding protein RhoA-A-like [K04513]
120059302: rho-related GTP-binding protein RhoA-C-like [K04513]
120059445: rho-related GTP-binding protein RhoA-B [K04513]
120061242: rho-related GTP-binding protein RhoA-C [K04513]
120061269: rho-related GTP-binding protein RhoA-B-like [K04513]
120063372: transforming protein RhoA-like [K04513]
120065029: rho-related GTP-binding protein RhoA-D [K04513]
120065359: transforming protein RhoA-like [K04513]
cltb (120047840): clathrin light chain B [K04645]
120062573: clathrin light chain B [K04645]
120018143: clathrin heavy chain 1-like [K04646]
120039011: clathrin heavy chain 1-like [K04646]
120020326: TGF-beta receptor type-1-like [K04674; EC 2.7.11.30]
120028096: TGF-beta receptor type-1-like [K04674; EC 2.7.11.30]
tgfbr1b (120051069): TGF-beta receptor type-1b isoform X1 [K04674; EC 2.7.11.30]
120055556: TGF-beta receptor type-1-like [K04674; EC 2.7.11.30]
120032501: E3 ubiquitin-protein ligase SMURF2-like isoform X1 [K04678; EC 2.3.2.26]
120034150: E3 ubiquitin-protein ligase SMURF2 isoform X1 [K04678; EC 2.3.2.26]
120039033: E3 ubiquitin-protein ligase SMURF2-like [K04678; EC 2.3.2.26]
120065829: E3 ubiquitin-protein ligase SMURF2-like isoform X1 [K04678; EC 2.3.2.26]
120026189: zinc finger FYVE domain-containing protein 16-like [K04679]
zfyve9a (120055425): zinc finger FYVE domain-containing protein 9 [K04679]
120018426: E3 ubiquitin-protein ligase CBL-like [K04707; EC 2.3.2.27]
120028686: E3 ubiquitin-protein ligase CBL-like [K04707; EC 2.3.2.27]
120030821: E3 ubiquitin-protein ligase CBL-like [K04707; EC 2.3.2.27]
120057009: E3 ubiquitin-protein ligase CBL-like [K04707; EC 2.3.2.27]
120033438: C-X-C chemokine receptor type 1-like [K05050]
120050543: C-X-C chemokine receptor type 2-like [K05050]
120058140: C-X-C chemokine receptor type 1-like [K05050]
120063863: C-X-C chemokine receptor type 1-like [K05050]
120064495: C-X-C chemokine receptor type 2-like [K05050]
120032458: interleukin-2 receptor subunit beta-like [K05069]
120032460: uncharacterized protein LOC120032460 [K05069]
120032928: interleukin-2 receptor subunit beta-like [K05069]
120034127: interleukin-2 receptor subunit beta-like isoform X1 [K05069]
120043966: interleukin-2 receptor subunit beta-like [K05069]
120043967: interleukin-2 receptor subunit beta-like [K05069]
120044467: interleukin-2 receptor subunit beta-like [K05069]
120021469: cytokine receptor common subunit gamma-like [K05070]
120021532: LOW QUALITY PROTEIN: cytokine receptor common subunit gamma-like [K05070]
120021552: cytokine receptor common subunit gamma-like [K05070]
120053452: insulin-like growth factor 1 receptor [K05087; EC 2.7.10.1]
igf1ra (120065838): insulin-like growth factor 1a receptor [K05087; EC 2.7.10.1]
120017472: fibroblast growth factor receptor 2-like isoform X1 [K05093; EC 2.7.10.1]
120046432: fibroblast growth factor receptor 2-like isoform X1 [K05093; EC 2.7.10.1]
120030600: fibroblast growth factor receptor 4-like [K05095; EC 2.7.10.1]
120057032: fibroblast growth factor receptor 4-like isoform X1 [K05095; EC 2.7.10.1]
120059184: E3 ubiquitin-protein ligase Itchy-like isoform X1 [K05632; EC 2.3.2.26]
120061202: E3 ubiquitin-protein ligase Itchy-like isoform X1 [K05632; EC 2.3.2.26]
120064371: E3 ubiquitin-protein ligase Itchy-like [K05632; EC 2.3.2.26]
120065451: E3 ubiquitin-protein ligase Itchy-like isoform X1 [K05632; EC 2.3.2.26]
120028139: NEDD4-like E3 ubiquitin-protein ligase WWP1 isoform X1 [K05633; EC 2.3.2.26]
120026609: proto-oncogene tyrosine-protein kinase Src-like [K05704; EC 2.7.10.2]
120059156: proto-oncogene tyrosine-protein kinase Src [K05704; EC 2.7.10.2]
src (120060656): proto-oncogene tyrosine-protein kinase Src [K05704; EC 2.7.10.2]
120064659: proto-oncogene tyrosine-protein kinase Src-like [K05704; EC 2.7.10.2]
120018343: ARF GTPase-activating protein GIT1-like [K05737]
120019987: actin-related protein 2/3 complex subunit 5-like [K05754]
120021569: actin-related protein 2/3 complex subunit 5-like protein [K05754]
120026307: actin-related protein 2/3 complex subunit 5-like protein [K05754]
arpc5b (120054565): actin-related protein 2/3 complex subunit 5b [K05754]
120055516: actin-related protein 2/3 complex subunit 5-like [K05754]
120025016: actin-related protein 2/3 complex subunit 4-like [K05755]
arpc4 (120061397): actin-related protein 2/3 complex subunit 4 [K05755]
120065087: actin-related protein 2/3 complex subunit 4-like [K05755]
120065206: actin-related protein 2/3 complex subunit 4 [K05755]
120021238: actin-related protein 2/3 complex subunit 3-B-like [K05756]
120025754: actin-related protein 2/3 complex subunit 3-B [K05756]
zgc:86896 (120042659): actin-related protein 2/3 complex subunit 1A-A [K05757]
120033601: actin-related protein 2/3 complex subunit 2-B [K05758]
120051477: actin-related protein 2/3 complex subunit 2-B [K05758]
120020101: protein kinase C iota type [K06069; EC 2.7.11.13]
120056151: protein kinase C iota type-like [K06069; EC 2.7.11.13]
120022222: partitioning defective 6 homolog gamma-like [K06093]
120027467: partitioning defective 6 homolog gamma-like [K06093]
pard6ga (120031494): par-6 family cell polarity regulator gamma a [K06093]
pard6a (120053448): partitioning defective 6 homolog alpha [K06093]
120059354: partitioning defective 6 homolog beta-like isoform X1 [K06093]
120061473: partitioning defective 6 homolog beta-like [K06093]
120066676: partitioning defective 6 homolog alpha-like [K06093]
tfr1a (120020718): transferrin receptor 1a [K06503]
tfr1b (120027777): transferrin receptor 1b isoform X1 [K06503]
120050961: transferrin receptor protein 1-like [K06503]
120019294: cation-independent mannose-6-phosphate receptor-like [K06564]
120024337: cation-independent mannose-6-phosphate receptor-like [K06564]
mdm2 (120050142): E3 ubiquitin-protein ligase Mdm2 [K06643; EC 2.3.2.27]
120020460: zinc-alpha-2-glycoprotein-like isoform X1 [K06751]
120022588: H-2 class I histocompatibility antigen, Q9 alpha chain-like [K06751]
120026886: BOLA class I histocompatibility antigen, alpha chain BL3-7-like [K06751]
120026887: class I histocompatibility antigen, F10 alpha chain-like [K06751]
120026888: major histocompatibility complex class I-related gene protein-like [K06751]
120026889: major histocompatibility complex class I-related gene protein-like [K06751]
120026890: major histocompatibility complex class I-related gene protein-like [K06751]
120026895: H-2 class I histocompatibility antigen, Q9 alpha chain-like [K06751]
120026896: H-2 class I histocompatibility antigen, Q9 alpha chain-like [K06751]
120027448: class I histocompatibility antigen, F10 alpha chain-like [K06751]
120028582: major histocompatibility complex class I-related gene protein-like [K06751]
120064134: major histocompatibility complex class I-related gene protein-like isoform X1 [K06751]
120022103: ras-related protein Rab-5A [K07887]
120026865: ras-related protein Rab-5A-like [K07887]
rab5ab (120031248): RAB5A, member RAS oncogene family, b [K07887]
120048378: ras-related protein Rab-5A-like [K07887]
120058347: ras-related protein Rab-5B-like [K07888]
120064233: ras-related protein Rab-5B-like [K07888]
120065254: ras-related protein Rab-5B-like [K07888]
120034134: ras-related protein Rab-5C-like [K07889]
120035891: ras-related protein Rab-5C-like [K07889]
120046303: ras-related protein Rab-5C [K07889]
120041306: Ras-related protein Rab-22 [K07891]
rab22a (120065471): Ras-related protein Rab-22 [K07891]
120021230: ras-related protein Rab-7a-like [K07897; EC 3.6.5.2]
120025782: ras-related protein rab7-like [K07897; EC 3.6.5.2]
120060502: ras-related protein rab7 [K07897; EC 3.6.5.2]
120061378: ras-related protein rab7-like [K07897; EC 3.6.5.2]
120063224: ras-related protein Rab-7a-like isoform X1 [K07897; EC 3.6.5.2]
120065088: ras-related protein rab7-like [K07897; EC 3.6.5.2]
120065205: ras-related protein rab7-like isoform X1 [K07897; EC 3.6.5.2]
120020081: ras-related protein Rab-8A-like [K07901]
120053769: ras-related protein Rab-8A [K07901]
120054732: ras-related protein Rab-8A [K07901]
120056133: ras-related protein Rab-8A-like isoform X1 [K07901]
120042406: ras-related protein Rab-10 [K07903]
120043580: ras-related protein Rab-11A [K07904]
120054743: ras-related protein Rab-11B-like [K07905]
120032230: ADP-ribosylation factor 4 [K07939]
120019099: ADP-ribosylation factor 6-like [K07941]
120023659: ADP-ribosylation factor 6-like [K07941]
120024109: ADP-ribosylation factor 6 [K07941]
120060320: ADP-ribosylation factor 6-like [K07941]
120021543: G protein-coupled receptor kinase 5-like [K08291; EC 2.7.11.16]
120025823: G protein-coupled receptor kinase 6-like [K08291; EC 2.7.11.16]
120030515: G protein-coupled receptor kinase 6-like isoform X1 [K08291; EC 2.7.11.16]
grk5l (120044494): G protein-coupled receptor kinase 5 [K08291; EC 2.7.11.16]
grk6 (120057037): G protein-coupled receptor kinase 6 [K08291; EC 2.7.11.16]
120063387: G protein-coupled receptor kinase 5-like isoform X1 [K08291; EC 2.7.11.16]
120052655: putative tyrosine-protein phosphatase auxilin isoform X1 [K09526]
dnajc6 (120054332): putative tyrosine-protein phosphatase auxilin [K09526]
120053522: F-actin-capping protein subunit alpha-2-like [K10364]
120058850: F-actin-capping protein subunit alpha-1 [K10364]
120061444: F-actin-capping protein subunit alpha-1-like [K10364]
120065032: F-actin-capping protein subunit alpha-1-like [K10364]
120066344: F-actin-capping protein subunit alpha-2 [K10364]
120060982: F-actin-capping protein subunit beta-like [K10365]
capzb (120065163): F-actin-capping protein subunit beta [K10365]
120020111: kinesin-1 heavy chain [K10396; EC 5.6.1.3]
120027834: kinesin-1 heavy chain-like [K10396; EC 5.6.1.3]
120051192: kinesin-1 heavy chain [K10396; EC 5.6.1.3]
120051524: uncharacterized protein LOC120051524 isoform X1 [K10396; EC 5.6.1.3]
120056173: kinesin-1 heavy chain-like isoform X1 [K10396; EC 5.6.1.3]
kif5c (120057797): kinesin heavy chain [K10396; EC 5.6.1.3]
kif5aa (120058737): kinesin family member 5Aa [K10396; EC 5.6.1.3]
120061622: kinesin heavy chain-like [K10396; EC 5.6.1.3]
120065565: kinesin heavy chain-like [K10396; EC 5.6.1.3]
120025022: E3 ubiquitin-protein ligase NEDD4-like isoform X1 [K10591; EC 2.3.2.26]
120047364: E3 ubiquitin-protein ligase NEDD4-like isoform X1 [K10591; EC 2.3.2.26]
120030650: endophilin-A1-like [K11247]
120041950: endophilin-A3-like [K11247]
120054803: endophilin-A2-like [K11247]
120055614: endophilin-A2-like isoform X1 [K11247]
sh3glb1a (120028148): endophilin-B1a [K11248]
120030785: AP-2 complex subunit beta-1 [K11825]
ap2b1 (120057018): AP-2 complex subunit beta-1 [K11825]
120020465: AP-2 complex subunit mu-A isoform X1 [K11826]
120029113: AP-2 complex subunit mu isoform X1 [K11826]
ap2s1 (120018401): AP-2 complex subunit sigma-1 [K11827]
120028760: AP-2 complex subunit sigma-1 [K11827]
usp8 (120036172): ubiquitin carboxyl-terminal hydrolase 8 [K11839; EC 3.4.19.12]
120036175: ubiquitin carboxyl-terminal hydrolase 8-like [K11839; EC 3.4.19.12]
120042808: STAM-binding protein-like A [K11866; EC 3.4.19.12]
120059255: E3 ubiquitin-protein ligase NRDP1-like [K11981; EC 2.3.2.27]
120061115: E3 ubiquitin-protein ligase NRDP1 [K11981; EC 2.3.2.27]
120062321: E3 ubiquitin-protein ligase NRDP1-like [K11981; EC 2.3.2.27]
120065236: E3 ubiquitin-protein ligase NRDP1-like [K11981; EC 2.3.2.27]
120042122: hepatocyte growth factor-regulated tyrosine kinase substrate-like isoform X1 [K12182]
hgs (120042188): hepatocyte growth factor-regulated tyrosine kinase substrate isoform X1 [K12182]
tsg101a (120066012): ESCRT-I complex subunit TSG101 [K12183]
120022507: ESCRT-I complex subunit VPS28 [K12184]
vps28 (120027288): ESCRT-I complex subunit VPS28 [K12184]
vps37a (120034907): vacuolar protein sorting-associated protein 37A [K12185]
vps37c (120034934): vacuolar protein sorting-associated protein 37C isoform X1 [K12185]
120040476: vacuolar protein sorting-associated protein 37B-like [K12185]
snf8 (120046205): ESCRT-II complex subunit VPS22 [K12188]
vps25 (120029546): ESCRT-II complex subunit VPS25 [K12189]
120045728: ESCRT-II complex subunit VPS25 [K12189]
vps36 (120021643): ESCRT-II complex subunit VPS36 [K12190]
120046207: charged multivesicular body protein 2a-like [K12191]
chmp2ba (120057940): charged multivesicular body protein 2B [K12192]
120064264: charged multivesicular body protein 2B [K12192]
chmp3 (120023437): charged multivesicular body protein 3 [K12193]
120060334: charged multivesicular body protein 3 [K12193]
120029831: charged multivesicular body protein 6-like [K12195]
120020317: vacuolar protein sorting-associated protein 4B-like [K12196]
120052493: vacuolar protein sorting-associated protein 4B-like [K12196]
120053852: vacuolar protein sorting-associated protein 4A [K12196]
120054835: vacuolar protein sorting-associated protein 4B-like [K12196]
120055942: vacuolar protein sorting-associated protein 4B-like isoform X1 [K12196]
120066203: vacuolar protein sorting-associated protein 4A-like [K12196]
120066204: charged multivesicular body protein 1a-like [K12197]
120027778: charged multivesicular body protein 5-like [K12198]
120018898: EH domain-containing protein 2 [K12469]
ehd2a (120021906): EH domain-containing protein 2 [K12469]
ehd2b (120040170): EH domain-containing protein 2 [K12469]
sh3kbp1 (120027966): SH3 domain-containing kinase-binding protein 1 [K12470]
120050962: SH3 domain-containing kinase-binding protein 1 [K12470]
120048691: epsin-1-like isoform X1 [K12471]
120026288: disabled homolog 2-like isoform X1 [K12475]
eea1 (120054059): early endosome antigen 1 [K12478]
120065920: early endosome antigen 1-like [K12478]
rabep1 (120030849): Rab GTPase-binding effector protein 1 [K12480]
120057006: Rab GTPase-binding effector protein 1 [K12480]
120046263: rab11 family-interacting protein 3-like isoform X1 [K12485]
120060835: rab11 family-interacting protein 3-like [K12485]
120017645: stromal membrane-associated protein 1-like isoform X1 [K12486]
120025865: ARF GTPase-activating protein GIT2-like isoform X1 [K12487]
120045011: ARF GTPase-activating protein GIT2-like isoform X1 [K12487]
asap2a (120023228): arf-GAP with SH3 domain, ANK repeat and PH domain-containing protein 2a [K12488]
120024290: arf-GAP with SH3 domain, ANK repeat and PH domain-containing protein 2-like [K12488]
asap1a (120055726): arf-GAP with SH3 domain, ANK repeat and PH domain-containing protein 1a isoform X1 [K12488]
120053624: arf-GAP with coiled-coil, ANK repeat and PH domain-containing protein 2-like isoform X1 [K12489]
arap3 (120047880): Arf-GAP with Rho-GAP domain, ANK repeat and PH domain-containing protein 3 [K12490]
120062170: Arf-GAP with Rho-GAP domain, ANK repeat and PH domain-containing protein 3 [K12490]
agap1 (120051388): arf-GAP with GTPase, ANK repeat and PH domain-containing protein 1 [K12491]
120062416: ADP-ribosylation factor GTPase-activating protein 1-like isoform X1 [K12492]
120025215: ADP-ribosylation factor GTPase-activating protein 2-like isoform X1 [K12493]
120050013: ADP-ribosylation factor GTPase-activating protein 3-like isoform X1 [K12493]
120045378: PH and SEC7 domain-containing protein 1-like [K12494]
bin1b (120051513): amphiphysin [K12562]
120064511: amphiphysin [K12562]
120025895: caveolin-2-like [K12958]
cav2 (120053523): caveolin-2 [K12958]
nedd4l (120044876): E3 ubiquitin-protein ligase NEDD4-like isoform X1 [K13305; EC 2.3.2.26]
folr (120028906): folate receptor [K13649]
120044599: riboflavin-binding protein-like [K13649]
120045539: riboflavin-binding protein-like [K13649]
120021831: phosphatidylinositol 4-phosphate 5-kinase-like protein 1 [K13712; EC 2.7.1.68]
pip5kl1 (120025715): phosphatidylinositol 4-phosphate 5-kinase-like protein 1 isoform X1 [K13712; EC 2.7.1.68]
120063136: phosphatidylinositol 4-phosphate 5-kinase-like protein 1 isoform X1 [K13712; EC 2.7.1.68]
120054634: charged multivesicular body protein 7 [K15053]
chmp7 (120062738): charged multivesicular body protein 7 [K15053]
120030661: actin-related protein 2-like [K17260]
120032585: actin-related protein 2-A-like [K17260]
120035942: actin-related protein 2-A-like [K17260]
120036915: actin-related protein 2-A-like [K17260]
120049266: actin-related protein 2-like [K17260]
120065416: actin-related protein 2-A [K17260]
120035642: sorting nexin-1-like isoform X1 [K17917]
120041350: sorting nexin-1-like isoform X1 [K17917]
snx2 (120045114): sorting nexin-2 [K17917]
snx1a (120066067): sorting nexin-1a isoform X1 [K17917]
120019120: sorting nexin-3 [K17918]
120021576: sorting nexin-12-like isoform X1 [K17918]
120024366: sorting nexin-3-like [K17918]
120048120: sorting nexin-12 isoform X1 [K17918]
120057328: sorting nexin-12-like isoform X1 [K17918]
120062346: sorting nexin-12-like isoform X1 [K17918]
120051384: sorting nexin-4-like [K17919]
120051385: sorting nexin-4-like [K17919]
120058360: sorting nexin-4-like [K17919]
120064206: sorting nexin-4-like isoform X1 [K17919]
120023574: sorting nexin-6 [K17920]
120029318: sorting nexin-5-like [K17920]
snx5 (120046731): sorting nexin-5 [K17920]
120060450: sorting nexin-6-like [K17920]
si:dkey-28n18.9 (120064773): sorting nexin-6 [K17920]
120049455: Arf-GAP with Rho-GAP domain, ANK repeat and PH domain-containing protein 2 [K18440]
120029493: cytohesin-3-like [K18441]
120034034: cytohesin-3 [K18441]
120041481: cytohesin-1 isoform X1 [K18441]
120046016: cytohesin-3-like [K18441]
120059355: brefeldin A-inhibited guanine nucleotide-exchange protein 2-like isoform X1 [K18442]
wash1 (120053959): WASH complex subunit 1 [K18461]
120066700: WASH complex subunit 1 [K18461]
120017763: WASH complex subunit 2 [K18462]
washc2c (120046719): WASH complex subunit 2 [K18462]
washc5 (120040894): WASH complex subunit 5 [K18464]
washc4 (120052402): WASH complex subunit 4 [K18465]
120028713: vacuolar protein sorting-associated protein 26B-like [K18466]
120046660: vacuolar protein sorting-associated protein 26A [K18466]
120046125: vacuolar protein sorting-associated protein 35 isoform X1 [K18468]
120033342: actin-related protein 3 [K18584]
120050477: actin-related protein 3-like [K18584]
actr3b (120051007): actin-related protein 3B isoform X1 [K18584]
120058196: actin-related protein 3-like [K18584]
120063862: actin-related protein 3-like [K18584]
120058789: protein kinase C zeta type [K18952; EC 2.7.11.13]
120060873: protein kinase C zeta type-like [K18952; EC 2.7.11.13]
spg21 (120048632): maspardin [K19367]
120034334: WAS/WASL-interacting protein family member 2-like [K19475]
120066264: WAS/WASL-interacting protein family member 2-like isoform X1 [K19475]
sh3glb2b (120026335): endophilin-B2 [K21269]
120058961: endophilin-B2 [K21269]
120063137: endophilin-B2 [K21269]
cblb (120057410): E3 ubiquitin-protein ligase CBL-B-B [K22517; EC 2.3.2.27]
120048630: E3 ubiquitin-protein ligase CBL-like [K22518; EC 2.3.2.27]
120048634: E3 ubiquitin-protein ligase CBL-like [K22518; EC 2.3.2.27]
120048648: E3 ubiquitin-protein ligase CBL-like [K22518; EC 2.3.2.27]
120048766: E3 ubiquitin-protein ligase CBL-like isoform X1 [K22518; EC 2.3.2.27]
120032396: dynamin-2-like isoform X1 [K23484; EC 3.6.5.5]
120039808: dynamin-2 isoform X1 [K23484; EC 3.6.5.5]
120040756: dynamin-2-like isoform X1 [K23484; EC 3.6.5.5]
120038266: mothers against decapentaplegic homolog 3-like [K23605]
smad3a (120049742): mothers against decapentaplegic homolog 3a [K23605]
120031749: neural Wiskott-Aldrich syndrome protein-like isoform X1 [K23612]
120049898: neural Wiskott-Aldrich syndrome protein-like isoform X1 [K23612]
120052380: neural Wiskott-Aldrich syndrome protein-like isoform X1 [K23612]
120066626: neural Wiskott-Aldrich syndrome protein-like [K23612]
chmp4c (120050416): charged multivesicular body protein 4c [K24782]

This pathway is Endocytosis - Salvelinus namaycush (lake trout).
KEGG pathway snh04144
Class: Cellular Processes > Transport and catabolism
